# Protein biosynthesis > ribosome biogenesis > small ribosomal subunit (SSU) > SSU proteome > component uS9

Organism: Oryza sativa Japonica Group
Source: MapMan bin assignment (MapMan store resource 541)

Genes assigned to this bin (2):
- LOC4351374 (small ribosomal subunit protein uS9)
- LOC4349653 (small ribosomal subunit protein uS9)

Identifier: 17.1.3.1.12
Parent bin: Protein biosynthesis > ribosome biogenesis > small ribosomal subunit (SSU) > SSU proteome
